Organism: Acetonema longum DSM 6540. Proteins placed by automatic annotation (unreviewed entries).

Sub-pathway: (R)-pantoate from 3-methyl-2-oxobutanoate
Step 1 of 2: 3-methyl-2-oxobutanoate hydroxymethyltransferase (EC 2.1.2.11). Genes: panB (ALO_04628, F7NFU2)
  (6R)-5,10-methylene-5,6,7,8-tetrahydrofolate + 3-methyl-2-oxobutanoate + H2O = 2-dehydropantoate + (6S)-5,6,7,8-tetrahydrofolate [RHEA:11824]
Step 2 of 2: 2-dehydropantoate 2-reductase (EC 1.1.1.169). Genes: ALO_16502 (F7NMH0)
  (R)-pantoate + NADP(+) = 2-dehydropantoate + NADPH + H(+) [RHEA:16233]

Sub-pathway: beta-alanine from L-aspartate
Step 1 of 1: aspartate 1-decarboxylase (EC 4.1.1.11). Genes: panD (ALO_04618, F7NFU0)
  L-aspartate + H(+) = beta-alanine + CO2 [RHEA:19497]

Sub-pathway: (R)-pantothenate from (R)-pantoate and beta-alanine
Step 1 of 1: pantoate--beta-alanine ligase (AMP-forming) (EC 6.3.2.1). Genes: panC (ALO_04623, F7NFU1)
  (R)-pantoate + beta-alanine + ATP = (R)-pantothenate + AMP + diphosphate + H(+) [RHEA:10912]

Pathway: (R)-pantothenate biosynthesis (cofactor biosynthesis) in Acetonema longum DSM 6540.
